Pathway: Aminoacyl-tRNA biosynthesis - Peptostreptococcus porci GAI11004
KEGG pathway ppoc00970
Organism: Peptostreptococcus porci GAI11004
The steps and any description are KEGG's general ones. This genome's genes are matched to them by orthology.
Only part of this genome's gene assignments is listed here.
Class: Genetic Information Processing > Translation

[Reactions]
- L-Asparagine => L-Asparaginyl-tRNA(Asn). ATP + L-Asparagine + tRNA(Asn) <=> AMP + Diphosphate + L-Asparaginyl-tRNA(Asn) (R03648, EC 6.1.1.22). Catalysed by asparaginyl-tRNA synthetase: asnS (GAI11004_08490).
- L-Lysine => L-Lysyl-tRNA. ATP + L-Lysine + tRNA(Lys) <=> AMP + Diphosphate + L-Lysyl-tRNA (R03658, EC 6.1.1.6). Catalysed by lysyl-tRNA synthetase, class II: lysS (GAI11004_16780).
